# Glycolysis / Gluconeogenesis - Spiribacter roseus
KEGG pathway sros00010
Organism: Spiribacter roseus (Prokaryotes > Bacteria > other Gammaproteobacteria > Spiribacter)
Genes are placed on KEGG's reference pathway by orthology. The organism may not use every step.
Class: Metabolism > Carbohydrate metabolism

## Glycolysis (Embden-Meyerhof pathway), glucose => pyruvate (module M00001, complete in this genome)
1) alpha-D-Glucose => alpha-D-Glucose 6-phosphate. ATP + alpha-D-Glucose <=> ADP + alpha-D-Glucose 6-phosphate (R01786, EC 2.7.1.2). Catalysed by glucokinase: BBH56_03245.
2) alpha-D-Glucose 6-phosphate <=> D-Fructose 6-phosphate (R13199, EC 5.3.1.9). Catalysed by glucose-6-phosphate isomerase: BBH56_01830.
3) D-Fructose 6-phosphate => D-Fructose 1,6-bisphosphate. ATP + D-Fructose 6-phosphate <=> ADP + D-Fructose 1,6-bisphosphate (R00756, EC 2.7.1.11). Catalysed by ATP-dependent phosphofructokinase / diphosphate-dependent phosphofructokinase: BBH56_07900.
4) D-Fructose 1,6-bisphosphate <=> Glycerone phosphate + D-Glyceraldehyde 3-phosphate (R01068, EC 4.1.2.13). Catalysed by fructose-bisphosphate aldolase, class I: BBH56_03850.
5) Glycerone phosphate <=> D-Glyceraldehyde 3-phosphate. D-Glyceraldehyde 3-phosphate <=> Glycerone phosphate (R01015, EC 5.3.1.1). Catalysed by triosephosphate isomerase (TIM): BBH56_02315.
6) D-Glyceraldehyde 3-phosphate <=> 3-Phospho-D-glyceroyl phosphate. D-Glyceraldehyde 3-phosphate + Orthophosphate + NAD+ <=> 3-Phospho-D-glyceroyl phosphate + NADH + H+ (R01061, EC 1.2.1.12). Catalysed by glyceraldehyde 3-phosphate dehydrogenase (phosphorylating): BBH56_00845.
7) 3-Phospho-D-glyceroyl phosphate <=> 3-Phospho-D-glycerate. ATP + 3-Phospho-D-glycerate <=> ADP + 3-Phospho-D-glyceroyl phosphate (R01512, EC 2.7.2.3). Catalysed by phosphoglycerate kinase: BBH56_00850.
8) 3-Phospho-D-glycerate <=> 2-Phospho-D-glycerate. 2-Phospho-D-glycerate <=> 3-Phospho-D-glycerate (R01518, EC 5.4.2.11). Catalysed by 2,3-bisphosphoglycerate-dependent phosphoglycerate mutase: gpmA (BBH56_04065).
9) 2-Phospho-D-glycerate <=> Phosphoenolpyruvate. 2-Phospho-D-glycerate <=> Phosphoenolpyruvate + H2O (R00658, EC 4.2.1.11). Catalysed by enolase 1/2/3: BBH56_04255.
10) Phosphoenolpyruvate => Pyruvate. ATP + Pyruvate <=> ADP + Phosphoenolpyruvate (R00200, EC 2.7.1.40). Catalysed by pyruvate kinase: BBH56_00855.

## Pyruvate oxidation, pyruvate => acetyl-CoA (module M00307, complete in this genome)
1) Pyruvate + Thiamin diphosphate => 2-(alpha-Hydroxyethyl)thiamine diphosphate. Pyruvate + Thiamin diphosphate <=> 2-(alpha-Hydroxyethyl)thiamine diphosphate + CO2 (R00014, EC 1.2.4.1). Catalysed by pyruvate dehydrogenase E1 component: BBH56_08875.
2) 2-(alpha-Hydroxyethyl)thiamine diphosphate + Enzyme N6-(lipoyl)lysine <=> [Dihydrolipoyllysine-residue acetyltransferase] S-acetyldihydrolipoyllysine + Thiamin diphosphate (R03270, EC 1.2.4.1). Catalysed by pyruvate dehydrogenase E1 component: BBH56_08875.
3) [Dihydrolipoyllysine-residue acetyltransferase] S-acetyldihydrolipoyllysine <=> Acetyl-CoA + Enzyme N6-(dihydrolipoyl)lysine. Acetyl-CoA + Enzyme N6-(dihydrolipoyl)lysine <=> CoA + [Dihydrolipoyllysine-residue acetyltransferase] S-acetyldihydrolipoyllysine (R02569, EC 2.3.1.12). Catalysed by pyruvate dehydrogenase E2 component (dihydrolipoyllysine-residue acetyltransferase): BBH56_08870.
- Alternative to steps 1-3: Pyruvate => Acetyl-CoA. Pyruvate + CoA + NAD+ <=> Acetyl-CoA + CO2 + NADH + H+ (R00209, EC 1.2.1.104). Catalysed by pyruvate dehydrogenase E1 component: BBH56_08875; dihydrolipoyl dehydrogenase: BBH56_08865, BBH56_09025; pyruvate dehydrogenase E2 component (dihydrolipoyllysine-residue acetyltransferase): BBH56_08870.
4) Enzyme N6-(dihydrolipoyl)lysine <=> Enzyme N6-(lipoyl)lysine. Enzyme N6-(dihydrolipoyl)lysine + NAD+ <=> Enzyme N6-(lipoyl)lysine + NADH + H+ (R07618, EC 1.8.1.4). Catalysed by dihydrolipoyl dehydrogenase: BBH56_08865, BBH56_09025.

## Further reactions
- beta-D-Glucose => beta-D-Glucose 6-phosphate. ATP + beta-D-Glucose <=> ADP + beta-D-Glucose 6-phosphate (R01600, EC 2.7.1.2). Catalysed by glucokinase: BBH56_03245.
- alpha-D-Glucose 6-phosphate <=> beta-D-Glucose 6-phosphate (R02739, EC 5.3.1.9). Catalysed by glucose-6-phosphate isomerase: BBH56_01830.
- alpha-D-Glucose 6-phosphate <=> beta-D-Fructose 6-phosphate (R02740, EC 5.3.1.9). Catalysed by glucose-6-phosphate isomerase: BBH56_01830.
- D-Fructose 6-phosphate <=> D-Fructose 1,6-bisphosphate. Diphosphate + D-Fructose 6-phosphate <=> Orthophosphate + D-Fructose 1,6-bisphosphate (R00764, EC 2.7.1.90). Catalysed by ATP-dependent phosphofructokinase / diphosphate-dependent phosphofructokinase: BBH56_07900.
- Pyruvate <=> Phosphoenolpyruvate. ATP + Pyruvate + H2O <=> AMP + Phosphoenolpyruvate + Orthophosphate (R00199, EC 2.7.9.2). Catalysed by pyruvate, water dikinase: BBH56_05110.
- Acetate => Acetyl-CoA. ATP + Acetate + CoA <=> AMP + Diphosphate + Acetyl-CoA (R00235, EC 6.2.1.1). Catalysed by acetyl-CoA synthetase: BBH56_02470.
- Acetaldehyde <=> Acetate. Acetaldehyde + NADP+ + H2O <=> Acetate + NADPH + H+ (R00711, EC 1.2.1.-). Catalysed by aldehyde dehydrogenase: BBH56_02490.
- Ethanol <=> Acetaldehyde. Ethanol + NADP+ <=> Acetaldehyde + NADPH + H+ (R00746, EC 1.1.1.2). Catalysed by alcohol dehydrogenase (NADP+): BBH56_04605.
- D-Glucose 1-phosphate <=> alpha-D-Glucose 6-phosphate (R00959, EC 5.4.2.2). Catalysed by phosphomannomutase / phosphoglucomutase: BBH56_00225.
- Ethanol <=> Acetaldehyde. Ethanol + 2 Ferricytochrome c <=> 2 Ferrocytochrome c + Acetaldehyde + 2 H+ (R05198, EC 1.1.2.8). Catalysed by alcohol dehydrogenase (cytochrome c): BBH56_05680.

## Modules complete in this genome
- Glycolysis, core module involving three-carbon compounds (M00002)
- Glycolysis (Embden-Meyerhof pathway), glucose => pyruvate (M00001)
- Pyruvate oxidation, pyruvate => acetyl-CoA (M00307)
